MapMan bin: Coenzyme metabolism > S-adenosyl methionine (SAM) cycle > S-adenosyl homocysteine hydrolase
Species: Zea mays
Database: MapMan bin assignment (PLAZA 5.0)
Identifier: 7.3.2
Parent bin: Coenzyme metabolism > S-adenosyl methionine (SAM) cycle

Genes assigned to this bin (1):
- LOC100282150 (adenosylhomocysteinase)
